Tricarboxylic acid cycle in Infirmifilum uzonense

Class: Carbohydrate metabolism. Proteins placed by automatic annotation (unreviewed entries).

Sub-pathway: succinate from succinyl-CoA (ligase route)
Step 1 of 1: succinate--CoA ligase (ADP-forming) (EC 6.2.1.5); succinate--CoA ligase (GDP-forming) (EC 6.2.1.4). Genes: sucD (MA03_07015, A0A0F7FJ67)
  succinate + ATP + CoA = succinyl-CoA + ADP + phosphate [RHEA:17661]
  GTP + succinate + CoA = succinyl-CoA + GDP + phosphate [RHEA:22120]
